AGORA2 Prevotella intermedia 17: Fatty acid oxidation
Organism: Prevotella intermedia 17
3 reactions and 4 genes.
Reactions are grouped by the subsystem they have in other AGORA2 strains.

1. Acetyl Coenzyme A Carboxylase (ACCOAC), EC 6.4.1.2
   Acetyl-CoA + ATP + Bicarbonate -> ADP + H+ + Malonyl-CoA + phosphate  (cytoplasm)
   Genes: g.26179.CDS.1000

2. Malonyl Coenzyme A-Acp Transacylase (MCOATA), EC 2.3.1.85
   acyl carrier protein + Malonyl-CoA <-> CoA + Malonyl-[acyl-carrier protein]  (cytoplasm)
   Genes: g.26179.CDS.1082

3. Acetyl Coenzyme A Acp Transacylase (ACOATA), EC 2.3.1.38
   acyl carrier protein + Acetyl-CoA <-> Acetyl-ACP + CoA  (cytoplasm)
   Genes: g.26179.CDS.828 and g.26179.CDS.1033